A KEGG organism pathway
Organism: Staphylococcus warneri (Prokaryotes > Bacteria > Bacilli > Staphylococcus)
Derived from the reference map by orthology, which does not show that the pathway is active here.

Reaction sequence 1
Step 1: 5-Phospho-alpha-D-ribose 1-diphosphate + L-Glutamine => 5-Phosphoribosylamine. 5-Phosphoribosylamine + Diphosphate + L-Glutamate <=> L-Glutamine + 5-Phospho-alpha-D-ribose 1-diphosphate + H2O (R01072, EC 2.4.2.14). Catalysed by amidophosphoribosyltransferase: A284_08475.
Step 2: 5-Phosphoribosylamine => 5'-Phosphoribosylglycinamide. ATP + 5-Phosphoribosylamine + Glycine <=> ADP + Orthophosphate + 5'-Phosphoribosylglycinamide (R04144, EC 6.3.4.13). Catalysed by phosphoribosylamine---glycine ligase: A284_08455.
Step 3: 5'-Phosphoribosylglycinamide => 5'-Phosphoribosyl-N-formylglycinamide. 10-Formyltetrahydrofolate + 5'-Phosphoribosylglycinamide <=> Tetrahydrofolate + 5'-Phosphoribosyl-N-formylglycinamide (R04325, EC 2.1.2.2). Catalysed by phosphoribosylglycinamide formyltransferase 1: A284_08465.
Step 4: 5'-Phosphoribosyl-N-formylglycinamide => 2-(Formamido)-N1-(5'-phosphoribosyl)acetamidine. ATP + 5'-Phosphoribosyl-N-formylglycinamide + L-Glutamine + H2O <=> ADP + Orthophosphate + 2-(Formamido)-N1-(5'-phosphoribosyl)acetamidine + L-Glutamate (R04463, EC 6.3.5.3). Catalysed by phosphoribosylformylglycinamidine synthase subunit PurS: A284_08490; phosphoribosylformylglycinamidine synthase subunit PurQ / glutaminase: A284_08485; phosphoribosylformylglycinamidine synthase subunit PurL: A284_08480.
Step 5: 2-(Formamido)-N1-(5'-phosphoribosyl)acetamidine => Aminoimidazole ribotide. ATP + 2-(Formamido)-N1-(5'-phosphoribosyl)acetamidine <=> ADP + Orthophosphate + Aminoimidazole ribotide (R04208, EC 6.3.3.1). Catalysed by phosphoribosylformylglycinamidine cyclo-ligase: A284_08470.
Step 6: Aminoimidazole ribotide => 5-Carboxyamino-1-(5-phospho-D-ribosyl)imidazole. ATP + Aminoimidazole ribotide + HCO3- <=> ADP + Orthophosphate + 5-Carboxyamino-1-(5-phospho-D-ribosyl)imidazole (R07404, EC 6.3.4.18). Catalysed by 5-(carboxyamino)imidazole ribonucleotide synthase: A284_08500.
Step 7: 5-Carboxyamino-1-(5-phospho-D-ribosyl)imidazole <=> 1-(5-Phospho-D-ribosyl)-5-amino-4-imidazolecarboxylate (R07405, EC 5.4.99.18). Catalysed by 5-(carboxyamino)imidazole ribonucleotide mutase: A284_08505.
Step 8: 1-(5-Phospho-D-ribosyl)-5-amino-4-imidazolecarboxylate <=> 1-(5'-Phosphoribosyl)-5-amino-4-(N-succinocarboxamide)-imidazole. ATP + 1-(5-Phospho-D-ribosyl)-5-amino-4-imidazolecarboxylate + L-Aspartate <=> ADP + Orthophosphate + 1-(5'-Phosphoribosyl)-5-amino-4-(N-succinocarboxamide)-imidazole (R04591, EC 6.3.2.6). Catalysed by phosphoribosylaminoimidazole-succinocarboxamide synthase: A284_08495.
Step 9: 1-(5'-Phosphoribosyl)-5-amino-4-(N-succinocarboxamide)-imidazole <=> 1-(5'-Phosphoribosyl)-5-amino-4-imidazolecarboxamide. 1-(5'-Phosphoribosyl)-5-amino-4-(N-succinocarboxamide)-imidazole <=> Fumarate + 1-(5'-Phosphoribosyl)-5-amino-4-imidazolecarboxamide (R04559, EC 4.3.2.2). Catalysed by adenylosuccinate lyase: A284_04455.
Step 10: 1-(5'-Phosphoribosyl)-5-amino-4-imidazolecarboxamide => 1-(5'-Phosphoribosyl)-5-formamido-4-imidazolecarboxamide. 10-Formyltetrahydrofolate + 1-(5'-Phosphoribosyl)-5-amino-4-imidazolecarboxamide <=> Tetrahydrofolate + 1-(5'-Phosphoribosyl)-5-formamido-4-imidazolecarboxamide (R04560, EC 2.1.2.3). Catalysed by phosphoribosylaminoimidazolecarboxamide formyltransferase / IMP cyclohydrolase: purH (A284_08460).
Step 11: 1-(5'-Phosphoribosyl)-5-formamido-4-imidazolecarboxamide <=> IMP. IMP + H2O <=> 1-(5'-Phosphoribosyl)-5-formamido-4-imidazolecarboxamide (R01127, EC 3.5.4.10). Catalysed by phosphoribosylaminoimidazolecarboxamide formyltransferase / IMP cyclohydrolase: purH.

Reaction sequence 2
Step 1: IMP => Xanthosine 5'-phosphate. IMP + NAD+ + H2O <=> Xanthosine 5'-phosphate + NADH + H+ (R01130, EC 1.1.1.205). Catalysed by IMP dehydrogenase: A284_11180.
Step 2: Xanthosine 5'-phosphate => GMP. ATP + Xanthosine 5'-phosphate + Ammonia <=> AMP + Diphosphate + GMP (R01230, EC 6.3.5.2). Catalysed by GMP synthase (glutamine-hydrolysing): guaA (A284_11175). Alternatively: ATP + Xanthosine 5'-phosphate + L-Glutamine + H2O <=> AMP + Diphosphate + GMP + L-Glutamate (R01231, EC 6.3.5.2). Catalysed by GMP synthase (glutamine-hydrolysing): guaA.
Step 3: GMP <=> GDP. ATP + GMP <=> ADP + GDP (R00332, EC 2.7.4.8). Catalysed by guanylate kinase: gmk (A284_07565).
Step 4: GDP <=> GTP. ATP + GDP <=> ADP + GTP (R00330, EC 2.7.4.6). Catalysed by nucleoside-diphosphate kinase: ndk (A284_06335).

Reaction sequence 3
Step 1: IMP => N6-(1,2-Dicarboxyethyl)-AMP. GTP + IMP + L-Aspartate <=> GDP + Orthophosphate + N6-(1,2-Dicarboxyethyl)-AMP (R01135, EC 6.3.4.4). Catalysed by adenylosuccinate synthase: A284_00090.
Step 2: N6-(1,2-Dicarboxyethyl)-AMP => AMP. N6-(1,2-Dicarboxyethyl)-AMP <=> Fumarate + AMP (R01083, EC 4.3.2.2). Catalysed by adenylosuccinate lyase: A284_04455.
Step 3: AMP <=> ADP. ATP + AMP <=> 2 ADP (R00127, EC 2.7.4.3). Catalysed by adenylate kinase: adk (A284_03420).
Step 4: ADP <=> ATP. ATP + NDP <=> ADP + Nucleoside triphosphate (R00331, EC 2.7.4.6). Catalysed by nucleoside-diphosphate kinase: ndk.

Reaction sequence 4
Step 1: ADP => dADP. dADP + Thioredoxin disulfide + H2O <=> Thioredoxin + ADP (R02017, EC 1.17.4.1). Catalysed by ribonucleoside-diphosphate reductase alpha chain: A284_09655; ribonucleoside-diphosphate reductase beta chain: nrdF (A284_09650).
Step 2: dADP <=> dATP. ATP + dADP <=> ADP + dATP (R01137, EC 2.7.4.6). Catalysed by nucleoside-diphosphate kinase: ndk.
Step 3: New starting compound: GDP => dGDP. dGDP + Thioredoxin disulfide + H2O <=> GDP + Thioredoxin (R02019, EC 1.17.4.1). Catalysed by ribonucleoside-diphosphate reductase alpha chain: A284_09655; ribonucleoside-diphosphate reductase beta chain: nrdF.
Step 4: dGDP <=> dGTP. ATP + dGDP <=> ADP + dGTP (R01857, EC 2.7.4.6). Catalysed by nucleoside-diphosphate kinase: ndk.
Step 5: New starting compound: CDP => dCDP. dCDP + Thioredoxin disulfide + H2O <=> Thioredoxin + CDP (R02024, EC 1.17.4.1). Catalysed by ribonucleoside-diphosphate reductase alpha chain: A284_09655; ribonucleoside-diphosphate reductase beta chain: nrdF.
Step 6: dCDP => dCTP. ATP + dCDP <=> ADP + dCTP (R02326, EC 2.7.4.6). Catalysed by nucleoside-diphosphate kinase: ndk.
Step 7: New starting compound: UDP => dUDP. dUDP + Thioredoxin disulfide + H2O <=> Thioredoxin + UDP (R02018, EC 1.17.4.1). Catalysed by ribonucleoside-diphosphate reductase alpha chain: A284_09655; ribonucleoside-diphosphate reductase beta chain: nrdF.
Step 8: dUDP => dUTP. ATP + dUDP <=> ADP + dUTP (R02331, EC 2.7.4.6). Catalysed by nucleoside-diphosphate kinase: ndk.

Reaction sequence 5 (genes listed for only part of it)
Step 1: AMP => IMP. Reaction R00181. No gene is listed for this step.
Step 2: IMP => Inosine. IMP + H2O <=> Inosine + Orthophosphate (R01126, EC 3.1.3.5). Catalysed by 5'-nucleotidase / UDP-sugar diphosphatase: A284_10540.
Step 3: From the substrate of step 1: AMP => Adenosine. AMP + H2O <=> Adenosine + Orthophosphate (R00183, EC 3.1.3.5). Catalysed by 5'-nucleotidase / UDP-sugar diphosphatase: A284_10540.
Step 4: Adenosine => Inosine. Adenosine + H2O <=> Inosine + Ammonia (R01560, EC 3.5.4.4). Catalysed by purine-nucleoside/S-methyl-5'-thioadenosine phosphorylase / adenosine deaminase: A284_07680.
Step 5: Inosine <=> Hypoxanthine. Inosine + Orthophosphate <=> Hypoxanthine + alpha-D-Ribose 1-phosphate (R01863, EC 2.4.2.1). Catalysed by purine-nucleoside phosphorylase: deoD (A284_03770); purine-nucleoside/S-methyl-5'-thioadenosine phosphorylase / adenosine deaminase: A284_07680.
Step 6: Hypoxanthine => Xanthine. Reaction R01768 or R01769. No gene is listed for this step.
Step 7: Xanthine => Urate. Reaction R02103 or R02107. No gene is listed for this step.

Reaction sequence 6 (genes listed for only part of it)
Step 1: GMP => Guanosine. GMP + H2O <=> Guanosine + Orthophosphate (R01227, EC 3.1.3.5). Catalysed by 5'-nucleotidase / UDP-sugar diphosphatase: A284_10540.
Step 2: Guanosine <=> Guanine. Guanosine + Orthophosphate <=> Guanine + alpha-D-Ribose 1-phosphate (R02147, EC 2.4.2.1). Catalysed by purine-nucleoside phosphorylase: deoD; purine-nucleoside/S-methyl-5'-thioadenosine phosphorylase / adenosine deaminase: A284_07680.
Step 3: Guanine => Xanthine. Reaction R01676. No gene is listed for this step.
Step 4: Xanthine => Urate. Reaction R02103 or R02107. No gene is listed for this step.

Further reactions
D-Ribose 5-phosphate => 5-Phospho-alpha-D-ribose 1-diphosphate. ATP + D-Ribose 5-phosphate <=> AMP + 5-Phospho-alpha-D-ribose 1-diphosphate (R01049, EC 2.7.6.1). Catalysed by ribose-phosphate pyrophosphokinase: A284_10850.
1-(5'-Phosphoribosyl)-5-amino-4-imidazolecarboxamide <=> 5-Amino-4-imidazolecarboxyamide. 1-(5'-Phosphoribosyl)-5-amino-4-imidazolecarboxamide + Diphosphate <=> 5-Amino-4-imidazolecarboxyamide + 5-Phospho-alpha-D-ribose 1-diphosphate (R04378, EC 2.4.2.7). Catalysed by adenine phosphoribosyltransferase: A284_05570.
Hypoxanthine => IMP. IMP + Diphosphate <=> Hypoxanthine + 5-Phospho-alpha-D-ribose 1-diphosphate (R01132, EC 2.4.2.8). Catalysed by hypoxanthine phosphoribosyltransferase: A284_10800.
Adenine <=> Deoxyadenosine. Deoxyadenosine + Orthophosphate <=> Adenine + 2-Deoxy-D-ribose 1-phosphate (R02557, EC 2.4.2.1). Catalysed by purine-nucleoside phosphorylase: deoD.
Deoxyadenosine => dAMP. ATP + Deoxyadenosine <=> ADP + dAMP (R02089, EC 2.7.1.76). Catalysed by deoxyadenosine/deoxycytidine kinase: A284_10520.
dAMP <=> dADP. ATP + dAMP <=> ADP + dADP (R01547, EC 2.7.4.3). Catalysed by adenylate kinase: adk.
dAMP <=> Deoxyadenosine. dAMP + H2O <=> Deoxyadenosine + Orthophosphate (R02088, EC 3.1.3.5). Catalysed by 5'-nucleotidase / UDP-sugar diphosphatase: A284_10540.
Deoxyinosine <=> Hypoxanthine. Deoxyinosine + Orthophosphate <=> Hypoxanthine + 2-Deoxy-D-ribose 1-phosphate (R02748, EC 2.4.2.1). Catalysed by purine-nucleoside phosphorylase: deoD.
AMP <=> Adenine. AMP + Diphosphate <=> Adenine + 5-Phospho-alpha-D-ribose 1-diphosphate (R00190, EC 2.4.2.7). Catalysed by adenine phosphoribosyltransferase: A284_05570.
Adenosine <=> Adenine. Adenosine + Orthophosphate <=> Adenine + alpha-D-Ribose 1-phosphate (R01561, EC 2.4.2.1). Catalysed by purine-nucleoside phosphorylase: deoD; purine-nucleoside/S-methyl-5'-thioadenosine phosphorylase / adenosine deaminase: A284_07680.
Xanthine => Xanthosine 5'-phosphate. Xanthosine 5'-phosphate + Diphosphate <=> Xanthine + 5-Phospho-alpha-D-ribose 1-diphosphate (R02142, EC 2.4.2.22, 2.4.2.8). Catalysed by hypoxanthine phosphoribosyltransferase: A284_10800; xanthine phosphoribosyltransferase: A284_11190.
Xanthosine 5'-phosphate => Xanthosine. Xanthosine 5'-phosphate + H2O <=> Xanthosine + Orthophosphate (R02719, EC 3.1.3.5). Catalysed by 5'-nucleotidase / UDP-sugar diphosphatase: A284_10540.
Xanthosine <=> Xanthine. Xanthosine + Orthophosphate <=> Xanthine + alpha-D-Ribose 1-phosphate (R02297, EC 2.4.2.1). Catalysed by purine-nucleoside phosphorylase: deoD.
Urea => HCO3- + Ammonia. Urea + 2 H2O <=> HCO3- + 2 Ammonia (R13420, EC 3.5.1.5). Catalysed by urease subunit alpha: ureC (A284_03105); urease subunit beta: ureB (A284_03110); urease subunit gamma: ureA (A284_03115).
Carbamoyl phosphate => HCO3- + Ammonia. ATP + Ammonia + HCO3- <=> ADP + Carbamoyl phosphate + H2O (R00150, EC 2.7.2.2). Catalysed by carbamate kinase: A284_00600.
P1,P4-Bis(5'-adenosyl)tetraphosphate => ADP. P1,P4-Bis(5'-adenosyl)tetraphosphate + H2O <=> 2 ADP (R00125, EC 3.6.1.41). Catalysed by bis(5'-nucleosyl)-tetraphosphatase (symmetrical): A284_05755.
ATP => dATP. ATP + Formate <=> dATP + CO2 + H2O (R11634, EC 1.1.98.6). Catalysed by ribonucleoside-triphosphate reductase (formate): A284_01350.
GMP => IMP. IMP + Ammonia + NADP+ <=> GMP + NADPH + H+ (R01134, EC 1.7.1.7). Catalysed by GMP reductase: A284_06945.
Guanine => GMP. GMP + Diphosphate <=> Guanine + 5-Phospho-alpha-D-ribose 1-diphosphate (R01229, EC 2.4.2.22, 2.4.2.8). Catalysed by hypoxanthine phosphoribosyltransferase: A284_10800; xanthine phosphoribosyltransferase: A284_11190.
dGTP => dGMP. dGTP + H2O <=> dGMP + Diphosphate (R01855, EC 3.6.1.-). Catalysed by XTP/dITP diphosphohydrolase: A284_08115.
dGMP <=> Deoxyguanosine. dGMP + H2O <=> Deoxyguanosine + Orthophosphate (R01968, EC 3.1.3.5). Catalysed by 5'-nucleotidase / UDP-sugar diphosphatase: A284_10540.
Deoxyguanosine <=> dGMP. ATP + Deoxyguanosine <=> ADP + dGMP (R01967, EC 2.7.1.113). Catalysed by deoxyguanosine kinase: A284_10515.
dGMP <=> dGDP. ATP + dGMP <=> ADP + dGDP (R02090, EC 2.7.4.8). Catalysed by guanylate kinase: gmk.
N6-Succino-2-amino-2'-deoxyadenylate => dZMP. N6-Succino-2-amino-2'-deoxyadenylate <=> dZMP + Fumarate (R12851, EC 4.3.2.2). Catalysed by adenylosuccinate lyase: A284_04455.
dZMP => dZDP. dZMP + ATP <=> dZDP + ADP (R12852, EC 2.7.4.8). Catalysed by guanylate kinase: gmk.
dZDP => dZTP. dZDP + ATP <=> dZTP + ADP (R12853, EC 2.7.4.6). Catalysed by nucleoside-diphosphate kinase: ndk.
Deoxyguanosine <=> Guanine. Deoxyguanosine + Orthophosphate <=> Guanine + 2-Deoxy-D-ribose 1-phosphate (R01969, EC 2.4.2.1). Catalysed by purine-nucleoside phosphorylase: deoD.
GTP => Guanosine 3'-diphosphate 5'-triphosphate. ATP + GTP <=> AMP + Guanosine 3'-diphosphate 5'-triphosphate (R00429, EC 2.7.6.5). Catalysed by GTP diphosphokinase / guanosine-3',5'-bis(diphosphate) 3'-diphosphatase: A284_05575; GTP pyrophosphokinase: A284_02005, A284_08745.
Guanosine 3'-diphosphate 5'-triphosphate <=> Guanosine 3',5'-bis(diphosphate). Guanosine 3'-diphosphate 5'-triphosphate + H2O <=> Guanosine 3',5'-bis(diphosphate) + Orthophosphate (R03409, EC 3.6.1.11, 3.6.1.40). Catalysed by exopolyphosphatase / guanosine-5'-triphosphate,3'-diphosphate pyrophosphatase: A284_02120.
Guanosine 3',5'-bis(diphosphate) <=> GDP. Guanosine 3',5'-bis(diphosphate) + H2O <=> GDP + Diphosphate (R00336, EC 3.1.7.2). Catalysed by GTP diphosphokinase / guanosine-3',5'-bis(diphosphate) 3'-diphosphatase: A284_05575.
GTP => dGTP. GTP + Formate <=> dGTP + CO2 + H2O (R11633, EC 1.1.98.6). Catalysed by ribonucleoside-triphosphate reductase (formate): A284_01350.
IDP <=> ITP. ATP + IDP <=> ADP + ITP (R00722, EC 2.7.4.6). Catalysed by nucleoside-diphosphate kinase: ndk.
ITP => IMP. ITP + H2O <=> IMP + Diphosphate (R00720, EC 3.6.1.66). Catalysed by XTP/dITP diphosphohydrolase: A284_08115.
ADP-ribose => D-Ribose 5-phosphate. ADP-ribose + H2O <=> AMP + D-Ribose 5-phosphate (R01054, EC 3.6.1.13, 3.6.1.-). Catalysed by ADP-ribose diphosphatase: A284_06215.
alpha-D-Ribose 1-phosphate <=> D-Ribose 5-phosphate (R01057, EC 5.4.2.2, 5.4.2.7). Catalysed by phosphoglucomutase: A284_02050; phosphopentomutase: A284_03785.
XTP => Xanthosine 5'-phosphate. XTP + H2O <=> Xanthosine 5'-phosphate + Diphosphate (R02720, EC 3.6.1.66). Catalysed by XTP/dITP diphosphohydrolase: A284_08115.
dIDP <=> dITP. ATP + dIDP <=> ADP + dITP (R03530, EC 2.7.4.6). Catalysed by nucleoside-diphosphate kinase: ndk.
dITP => 2'-Deoxyinosine 5'-phosphate. dITP + H2O <=> 2'-Deoxyinosine 5'-phosphate + Diphosphate (R03531, EC 3.6.1.66). Catalysed by XTP/dITP diphosphohydrolase: A284_08115.
2',3'-Cyclic AMP => 3'-AMP. 2',3'-Cyclic AMP + H2O <=> 3'-AMP (R03537, EC 3.1.4.16). Catalysed by 2',3'-cyclic-nucleotide 2'-phosphodiesterase / 3'-nucleotidase: A284_01050; 2',3'-cyclic-nucleotide 2'-phosphodiesterase: A284_07180.
3'-AMP => Adenosine. 3'-AMP + H2O <=> Adenosine + Orthophosphate (R01562, EC 3.1.3.6). Catalysed by 2',3'-cyclic-nucleotide 2'-phosphodiesterase / 3'-nucleotidase: A284_01050.
2',3'-Cyclic GMP => Guanosine 3'-phosphate. 2',3'-Cyclic GMP + H2O <=> Guanosine 3'-phosphate (R05135, EC 3.1.4.16). Catalysed by 2',3'-cyclic-nucleotide 2'-phosphodiesterase / 3'-nucleotidase: A284_01050; 2',3'-cyclic-nucleotide 2'-phosphodiesterase: A284_07180.
Guanosine 3'-phosphate => Guanosine. Guanosine 3'-phosphate + H2O <=> Guanosine + Orthophosphate (R02148, EC 3.1.3.6). Catalysed by 2',3'-cyclic-nucleotide 2'-phosphodiesterase / 3'-nucleotidase: A284_01050.
Sulfate => Adenylyl sulfate. ATP + Sulfate <=> Diphosphate + Adenylyl sulfate (R00529, EC 2.7.7.4). Catalysed by sulfate adenylyltransferase: sat (A284_01330).
Adenylyl sulfate => 3'-Phosphoadenylyl sulfate. ATP + Adenylyl sulfate <=> ADP + 3'-Phosphoadenylyl sulfate (R00509, EC 2.7.1.25). Catalysed by adenylylsulfate kinase: A284_01335.

Compounds on the reference map, across all species
ATP; ADP; CO2; Ammonia; AMP; GDP; Glycine; DNA; GTP; RNA; Glyoxylate; 3'-Phosphoadenylyl sulfate; Adenosine 3',5'-bisphosphate; Sulfate; L-Glutamine; ITP; Urea; IDP; D-Ribose 5-phosphate; 5-Phospho-alpha-D-ribose 1-diphosphate; IMP; dATP; GMP; Adenine; Carbamoyl phosphate; dADP; Oxalate; Adenosine; Adenylyl sulfate; Guanine; Hypoxanthine; dGTP; HCO3-; Inosine; ADP-ribose; Deoxyguanosine; dAMP; dGDP; dGMP; Urate; Xanthine; Guanosine; Allantoate; Deoxyadenosine; 3',5'-Cyclic AMP; (S)-Ureidoglycolate; alpha-D-Ribose 1-phosphate; Xanthosine 5'-phosphate; XTP; Oxalureate; 3',5'-Cyclic GMP; Guanosine 3',5'-bis(diphosphate); P1,P4-Bis(5'-adenosyl)tetraphosphate; P1,P4-Bis(5'-guanosyl) tetraphosphate; dIDP; dITP; 3'-AMP; Oxamate; Xanthosine; (S)-Ureidoglycine; (R)(-)-Allantoin; (S)-Allantoin; 2',3'-Cyclic AMP; N-Formiminoglycine; 5-Phosphoribosylamine; Aminoimidazole ribotide; Adenosine tetraphosphate; Inosine 5'-tetraphosphate; N6-(1,2-Dicarboxyethyl)-AMP; 5'-Phosphoribosylglycinamide; 5-Amino-4-imidazolecarboxyamide; 5'-Phosphoribosyl-N-formylglycinamide; P1,P4-Bis(5'-xanthosyl) tetraphosphate; Guanosine 3'-diphosphate 5'-triphosphate; 2-(Formamido)-N1-(5'-phosphoribosyl)acetamidine; 1-(5'-Phosphoribosyl)-5-amino-4-imidazolecarboxamide; 1-(5'-Phosphoribosyl)-5-formamido-4-imidazolecarboxamide; 1-(5-Phospho-D-ribosyl)-5-amino-4-imidazolecarboxylate; 1-(5'-Phosphoribosyl)-5-amino-4-(N-succinocarboxamide)-imidazole; 5-Aminoimidazole; Deoxyinosine; Urate-3-ribonucleoside; 5-Ureido-4-imidazole carboxylate; 5-Amino-4-imidazole carboxylate; Acetyl adenylate; Guanosine 3'-phosphate; 2',3'-Cyclic GMP; Imidazolone; 2'-Deoxyinosine 5'-phosphate; P1,P3-Bis(5'-adenosyl) triphosphate; 5'-Benzoylphosphoadenosine; 5'-Butyrylphosphoinosine; 5-Hydroxyisourate; 5-Hydroxy-2-oxo-4-ureido-2,5-dihydro-1H-imidazole-5-carboxylate; 5-Carboxyamino-1-(5-phospho-D-ribosyl)imidazole; N6-Succino-2-amino-2'-deoxyadenylate; dZMP; dZDP; dZTP; 8-Hydroxyadenine; 2,8-Dihydroxyadenine

This pathway is Purine metabolism - Staphylococcus warneri.
KEGG pathway swa00230
Class: Metabolism > Nucleotide metabolism

Modules complete in this genome
De novo purine biosynthesis, PRPP + glutamine => IMP (M00048)
Adenine ribonucleotide biosynthesis, IMP => ADP,ATP (M00049)
Guanine ribonucleotide biosynthesis, IMP => GDP,GTP (M00050)
Deoxyribonucleotide biosynthesis, ADP/GDP/CDP/UDP => dATP/dGTP/dCTP/dUTP (M00053)
PRPP biosynthesis, ribose-5P => PRPP (M00005)

Related pathways
Pentose phosphate pathway; Arginine biosynthesis; Alanine, aspartate and glutamate metabolism; Glycine, serine and threonine metabolism; Histidine metabolism; Glyoxylate and dicarboxylate metabolism; Thiamine metabolism; Riboflavin metabolism; Folate biosynthesis
